Organism: Homo sapiens

Predicted complexes listed under this subunit:
[this subunit], ZNF75A, C1QTNF6, C1QTNF1 [hu.MAP3]
[this subunit], RNASE3, IL1RL2, COXFA4L2 [hu.MAP3]

Subunit: POTEI